Organism: Limosilactobacillus frumenti DSM 13145. Proteins placed by automatic annotation (unreviewed entries).

Sub-pathway: carbamoyl phosphate from bicarbonate
Step 1 of 1: carbamoyl-phosphate synthase (glutamine-hydrolyzing) (EC 6.3.5.5). Genes: carA (FD27_GL000907, A0A0R1PB19)
  hydrogencarbonate + L-glutamine + 2 ATP + H2O = carbamoyl phosphate + L-glutamate + 2 ADP + phosphate + 2 H(+) [RHEA:18633]
  L-glutamine + H2O = L-glutamate + NH4(+) [RHEA:15889]

Sub-pathway: L-arginine from L-ornithine and carbamoyl phosphate
Step 2 of 3: argininosuccinate synthase (EC 6.3.4.5). Genes: argG (FD27_GL000775, A0A0R1P8R7)
  L-citrulline + L-aspartate + ATP = 2-(N(omega)-L-arginino)succinate + AMP + diphosphate + H(+) [RHEA:10932]
Step 3 of 3: argininosuccinate lyase (EC 4.3.2.1). Genes: argH (FD27_GL000776, A0A0R1PAQ4)
  2-(N(omega)-L-arginino)succinate = fumarate + L-arginine [RHEA:24020]

Not placed at a step:
Other members. Genes: argR (FD27_GL001050, A0A0R1P3T8), argR (FD27_GL001657, A0A0R1P855)

Pathway: L-arginine biosynthesis (amino-acid biosynthesis) in Limosilactobacillus frumenti DSM 13145.
